# Oxidative phosphorylation - Pocillopora damicornis (lace coral)
KEGG pathway pdam00190
Organism: Pocillopora damicornis (lace coral) (Eukaryotes > Animals > other Eumetazoa > Cnidarians)
Genes are placed on KEGG's reference pathway by orthology. The organism may not use every step.
Class: Metabolism > Energy metabolism

Reactions:
* Succinate + Quinone => Fumarate + Hydroquinone. Quinone + Succinate <=> Hydroquinone + Fumarate (R02164, EC 1.3.5.1). Catalysed by succinate dehydrogenase (ubiquinone) flavoprotein subunit: 113674379; succinate dehydrogenase (ubiquinone) iron-sulfur subunit: 113682506; succinate dehydrogenase (ubiquinone) membrane anchor subunit: 113686334.
* Ubiquinone + NADH + H+ => Ubiquinol + NAD+. Ubiquinone + NADH + H+ + 4 H+ <=> Ubiquinol + NAD+ + 4 H+ (R11945, EC 7.1.1.2). Catalysed by NADH-ubiquinone oxidoreductase chain 1: ND1 (5580403); NADH-ubiquinone oxidoreductase chain 2: ND2 (5580395); NADH-ubiquinone oxidoreductase chain 4L: ND4L (5580399); NADH-ubiquinone oxidoreductase chain 5: ND5 (5580402); NADH dehydrogenase (ubiquinone) Fe-S protein 1: 113684225; NADH dehydrogenase (ubiquinone) Fe-S protein 2: 113675354; NADH dehydrogenase (ubiquinone) Fe-S protein 3: 113671276; NADH dehydrogenase (ubiquinone) Fe-S protein 7: 113683573; NADH dehydrogenase (ubiquinone) Fe-S protein 8: 113686385; NADH dehydrogenase (ubiquinone) flavoprotein 1: 113686173; NADH dehydrogenase (ubiquinone) flavoprotein 2: 113685367.
* Ubiquinone + Succinate <=> Ubiquinol + Fumarate (R13223, EC 1.3.5.1). Catalysed by succinate dehydrogenase (ubiquinone) flavoprotein subunit: 113674379; succinate dehydrogenase (ubiquinone) iron-sulfur subunit: 113682506.

Other genes on the map:
* 113667323: NADH dehydrogenase [ubiquinone] iron-sulfur protein 4, mitochondrial-like [K03937]
* 113675035: NADH dehydrogenase [ubiquinone] iron-sulfur protein 6, mitochondrial-like [K03939]
* 113685366: NADH dehydrogenase [ubiquinone] 1 alpha subcomplex subunit 2-like [K03946]
* 113674346: NADH dehydrogenase [ubiquinone] 1 alpha subcomplex subunit 3-like [K03947]
* 113672438: cytochrome c oxidase subunit NDUFA4-like [K03948]
* 113672439: cytochrome c oxidase subunit NDUFA4-like [K03948]
* 113672441: cytochrome c oxidase subunit NDUFA4-like [K03948]
* 113673616: NADH dehydrogenase [ubiquinone] 1 alpha subcomplex subunit 5-like [K03949]
* 113683552: NADH dehydrogenase [ubiquinone] 1 alpha subcomplex subunit 6-like [K03950]
* 113678348: NADH dehydrogenase [ubiquinone] 1 alpha subcomplex subunit 7-like [K03951]
* 113672427: NADH dehydrogenase [ubiquinone] 1 alpha subcomplex subunit 8-like [K03952]
* 113682301: NADH dehydrogenase [ubiquinone] 1 alpha subcomplex subunit 9, mitochondrial-like [K03953]
* 113680876: deoxyguanosine kinase-like isoform X1 [K03954]
* 113679887: uncharacterized protein LOC113679887 [K03955]
* 113678417: uncharacterized protein LOC113678417 [K03956]
* 113686638: NADH dehydrogenase [ubiquinone] 1 alpha subcomplex subunit 12-like [K11352]
* 113680232: NADH dehydrogenase [ubiquinone] 1 alpha subcomplex subunit 13-like [K11353]
* 113671726: NADH dehydrogenase [ubiquinone] 1 beta subcomplex subunit 7-like [K03963]
* 113669041: NADH dehydrogenase [ubiquinone] 1 beta subcomplex subunit 8, mitochondrial-like [K03964]
* 113665877: NADH dehydrogenase [ubiquinone] 1 beta subcomplex subunit 9-like [K03965]
* 113680325: NADH dehydrogenase [ubiquinone] 1 beta subcomplex subunit 10-B-like [K03966]
* 113687155: probable NADH dehydrogenase [K03885; EC 1.6.5.9]
* 113679456: cytochrome b-c1 complex subunit Rieske, mitochondrial-like [K00411; EC 7.1.1.8]
* CYTB (5580401): cytochrome b [K00412]
* 113665732: cytochrome c1, heme protein, mitochondrial-like [K00413]
* 113669204: cytochrome b-c1 complex subunit 2, mitochondrial-like [K00415]
* 113676308: cytochrome b-c1 complex subunit 6, mitochondrial-like [K00416]
* 113678715: cytochrome b-c1 complex subunit 7-like [K00417]
* 113683655: protoheme IX farnesyltransferase, mitochondrial-like [K02257; EC 2.5.1.141]
* COX3 (5580398): cytochrome c oxidase subunit III [K02262]
* COX1 (5580393): cytochrome c oxidase subunit I [K02256; EC 7.1.1.9]
* COX2 (5580397): cytochrome c oxidase subunit II [K02261]
* 113685317: cytochrome c oxidase subunit 4 isoform 2, mitochondrial-like [K02263]
* 113680775: cytochrome c oxidase subunit 5A, mitochondrial-like [K02264]
* 113677949: cytochrome c oxidase subunit 6A, mitochondrial-like [K02266]
* 113678480: cytochrome c oxidase subunit 6B1-like [K02267]
* 113673205: uncharacterized protein LOC113673205 [K02270]
* 113679184: uncharacterized protein LOC113679184 [K02270]
* 113668313: cytochrome c oxidase subunit 7C, mitochondrial-like [K02272]
* 113686420: cytochrome c oxidase assembly protein COX11, mitochondrial-like [K02258]
* 113668069: cytochrome c oxidase assembly protein COX15 homolog [K02259; EC 1.17.99.9]
* 113681677: cytochrome c [K08738]
* 113678486: ATP synthase subunit alpha, chloroplastic-like [K02111; EC 7.1.2.2, 7.2.2.1]
* 113682589: ATP synthase subunit beta, mitochondrial-like [K02112; EC 7.1.2.2, 7.2.2.1]
* 113668236: ATP synthase subunit alpha, mitochondrial-like [K02132]
* 113684251: ATP synthase subunit beta, mitochondrial [K02133; EC 7.1.2.2]
* 113667810: ATP synthase subunit gamma, mitochondrial-like [K02136]
* 113676866: ATP synthase subunit delta, mitochondrial-like [K02134]
* 113672013: ATP synthase subunit O, mitochondrial-like [K02137]
* 113665598: ATP synthase F(0) complex subunit B1, mitochondrial-like [K02127]
* 113676009: ATP synthase lipid-binding protein, mitochondrial-like [K02128]
* 113680343: ATP synthase subunit d, mitochondrial-like [K02138]
* 113668805: ATP synthase subunit g, mitochondrial-like [K02140]
* 113668807: ATP synthase-coupling factor 6, mitochondrial-like [K02131]
* 113666489: V-type proton ATPase catalytic subunit A [K02145; EC 7.1.2.2]
* 113682873: V-type proton ATPase subunit B-like [K02147]
* 113680598: V-type proton ATPase subunit C-like [K02148]
* 113682670: V-type proton ATPase subunit D-like [K02149]
* 113673510: V-type proton ATPase subunit E-like [K02150]
* 113680867: V-type proton ATPase subunit F-like [K02151]
* 113671200: V-type proton ATPase subunit G-like [K02152]
* 113669430: V-type proton ATPase subunit H-like [K02144]
* 113664745: V-type proton ATPase 116 kDa subunit a-like [K02154]
* 113673624: V-type proton ATPase 16 kDa proteolipid subunit [K02155]
* 113682945: V-type proton ATPase 21 kDa proteolipid subunit-like [K03661]
* 113685429: V-type proton ATPase subunit d 1-like [K02146]
* 113666499: V-type proton ATPase subunit e-like [K02153]
* 113687141: V-type proton ATPase subunit S1-like [K03662]
* 113677082: phospholysine phosphohistidine inorganic pyrophosphate phosphatase-like isoform X1 [K11725; EC 3.6.1.1, 3.1.3.-]
* 113678002: inorganic pyrophosphatase-like [K11726; EC 3.6.1.1]

Compounds on the reference map, across all species:
H2O; ATP; NAD+; NADH; Oxygen; ADP; Orthophosphate; Diphosphate; Succinate; H+; Fumarate; Triphosphate

Modules complete in this genome:
* Cytochrome bc1 complex respiratory unit (M00151)
* V-type ATPase, eukaryotes (M00160)
